DNA replication - Idiomarina sp. X4
KEGG pathway idi03030
Organism: Idiomarina sp. X4 (Prokaryotes > Bacteria > other Gammaproteobacteria > Idiomarina)
The steps and any description are KEGG's general ones. This genome's genes are matched to them by orthology.
Class: Genetic Information Processing > Replication and repair

[Genes]
  CWC33_02140: 3'-5' exonuclease [K02342; EC 2.7.7.7]
  CWC33_11255: DNA polymerase III subunit epsilon [K02342; EC 2.7.7.7]
  CWC33_10090: DNA polymerase III subunit epsilon [K02342; EC 2.7.7.7]
  CWC33_10120: DNA polymerase III subunit alpha [K02337; EC 2.7.7.7]
  CWC33_09365: DNA polymerase III subunit gamma/tau [K02343; EC 2.7.7.7]
  CWC33_11660: DNA polymerase III subunit delta' [K02341; EC 2.7.7.7]
  holA (CWC33_00980): DNA polymerase III subunit delta [K02340; EC 2.7.7.7]
  CWC33_08785: DNA polymerase III subunit chi [K02339; EC 2.7.7.7]
  CWC33_05490: DNA polymerase III subunit beta [K02338; EC 2.7.7.7]
  CWC33_08910: replicative DNA helicase [K02314; EC 5.6.2.3]
  CWC33_07720: DNA primase [K02316; EC 2.7.7.101]
  CWC33_03910: single-stranded DNA-binding protein [K03111]
  CWC33_10085: ribonuclease HI [K03469; EC 3.1.26.4]
  CWC33_10220: ribonuclease HII [K03470; EC 3.1.26.4]
  CWC33_05375: DNA polymerase I [K02335; EC 2.7.7.7]
  ligA (CWC33_10055): DNA ligase [K01972; EC 6.5.1.2]
